Pyruvate fermentation to lactate in Vagococcus vulneris

Class: Fermentation. Proteins placed by automatic annotation (unreviewed entries).

Sub-pathway: (S)-lactate from pyruvate
Step 1 of 1: L-lactate dehydrogenase (EC 1.1.1.27). Genes: ldh (CBF37_10645, A0A429ZSN9), ldh (CBF37_02000, A0A430A124)
  (S)-lactate + NAD(+) = pyruvate + NADH + H(+) [RHEA:23444]

Not placed at a step:
Other members. Genes: CBF37_10985 (A0A429ZS66)
